Fatty acid biosynthesis in Hydrogenovibrio thermophilus

Class: Lipid metabolism. Proteins placed by automatic annotation (unreviewed entries).

Member: enoyl-[acyl-carrier-protein] reductase (NADH) (EC 1.3.1.9). Genes: EPV75_06510 (A0A410H3F0)
  a 2,3-saturated acyl-[ACP] + NAD(+) = a (2E)-enoyl-[ACP] + NADH + H(+) [RHEA:10240]
Member: beta-ketoacyl-[acyl-carrier-protein] synthase III (EC 2.3.1.180). Genes: fabH (EPV75_03985, A0A410H1X4)
  malonyl-[ACP] + acetyl-CoA + H(+) = 3-oxobutanoyl-[ACP] + CO2 + CoA [RHEA:12080]
Member: 3-hydroxyacyl-[acyl-carrier-protein] dehydratase (EC 4.2.1.59); trans-2-decenoyl-[acyl-carrier-protein] isomerase (EC 5.3.3.14). Genes: fabA (EPV75_10700, A0A410H5E4)
  a (3R)-hydroxyacyl-[ACP] = a (2E)-enoyl-[ACP] + H2O [RHEA:13097]
  (3R)-hydroxydecanoyl-[ACP] = (2E)-decenoyl-[ACP] + H2O [RHEA:41860]
  (2E)-decenoyl-[ACP] = (3Z)-decenoyl-[ACP] [RHEA:23568]
Member: 3-oxoacyl-[acyl-carrier-protein] reductase (EC 1.1.1.100). Genes: fabG (EPV75_03995, A0A410H1V4)
  a (3R)-hydroxyacyl-[ACP] + NADP(+) = a 3-oxoacyl-[ACP] + NADPH + H(+) [RHEA:17397]
Member: beta-ketoacyl-[acyl-carrier-protein] synthase I (EC 2.3.1.41). Genes: EPV75_10695 (A0A410H5A7)
  a fatty acyl-[ACP] + malonyl-[ACP] + H(+) = a 3-oxoacyl-[ACP] + holo-[ACP] + CO2 [RHEA:22836]
  (3Z)-decenoyl-[ACP] + malonyl-[ACP] + H(+) = 3-oxo-(5Z)-dodecenoyl-[ACP] + holo-[ACP] + CO2 [RHEA:54940]
Member: beta-ketoacyl-[acyl-carrier-protein] synthase I (EC 2.3.1.41); beta-ketoacyl-[acyl-carrier-protein] synthase II (EC 2.3.1.179). Genes: fabF (EPV75_04005, A0A410H1V1)
  a fatty acyl-[ACP] + malonyl-[ACP] + H(+) = a 3-oxoacyl-[ACP] + holo-[ACP] + CO2 [RHEA:22836]
  (9Z)-hexadecenoyl-[ACP] + malonyl-[ACP] + H(+) = 3-oxo-(11Z)-octadecenoyl-[ACP] + holo-[ACP] + CO2 [RHEA:55040]
Other members. Genes: acpP (EPV75_04000, A0A410H1W4), EPV75_02825 (A0A451G597)
